Cutin, suberine and wax biosynthesis in Phytophthora infestans (strain T30-4)
Subsystem of Path2Models BMID000000140564, a genome-scale metabolic model of Phytophthora infestans (strain T30-4). It holds 4 reactions and 2 genes.
The model assigns no subsystems; reactions are grouped by the KEGG pathway of their KEGG reaction, so a group may be only a fragment of its pathway. Arrows are two-way because the pipeline did not curate directions.

1. long-chain-primary-alcohol:NADP+ oxidoreductase (CoA-acylating), EC 1.2.1.-
   2 H(+) + acyl-CoA + 2 NADPH <-> CoA + 2 NADP(+) + a primary alcohol  (intracellular)
   Genes: PITG_10034

2. Hexadecanoic acid:fatty acid omega-hydroxylase, EC 1.14.-.-, 1.14.13.-
   H2O + 16-hydroxypalmitate + NADP(+) <-> H(+) + palmitate + dioxygen + NADPH  (intracellular)
   Genes: PITG_16499

3. oleate,NADPH:oxygen oxidoreductase (18-hydroxylating), EC 1.14.-.-, 1.14.13.-
   H2O + 2 NADP(+) + 18-hydroxyoleate <-> oleate + dioxygen + 2 NADPH  (intracellular)
   Genes: PITG_16499

4. docosanoate,NADPH:oxygen oxidoreductase (22-hydroxylating), EC 1.14.-.-, 1.14.13.-
   H2O + 2 NADP(+) + 22-hydroxydocosanoate <-> dioxygen + 2 NADPH + behenate  (intracellular)
   Genes: PITG_16499

Genes: PITG_16499, PITG_10034